Ubiquinone and other terpenoid-quinone biosynthesis in unclassified Clostridiales 6 (metagenomic species pangenome msp_1484)
Subsystem of Gut microbiome atlas model msp_1484, a genome-scale metabolic model of unclassified Clostridiales 6 (metagenomic species pangenome msp_1484). It holds 4 reactions.
The model file names no subsystems; reactions are grouped by the subsystem or pathway that their identifiers have in BiGG, VMH, KEGG or MetaCyc, so a group may be only a fragment of its pathway.

- 2-Oxoglutarate + L-Tyrosine <-> L-Glutamate + p-hydroxyphenylpyruvate in the cytosol. L-Tyrosine:2-oxoglutarate aminotransferase (EC 2.6.1.1, 2.6.1.1, 2.6.1.9, 2.6.1.5, 2.6.1.57, 2.6.1.9), no gene assigned.
- S-Adenosyl-L-methionine + 2-Octaprenyl-6-hydroxyphenol -> S-Adenosyl-homocysteine + H+ + 2-Octaprenyl-6-methoxyphenol in the cytosol. 2-octaprenyl-6-hydroxyphenol methylase (EC 2.1.1.64), no gene assigned.
- S-Adenosyl-L-methionine + 2-Octaprenyl-3-methyl-5-hydroxy-6-methoxy-1,4-benzoquinone <-> S-Adenosyl-homocysteine + Ubiquinone-8 in the cytosol. 3-demethylubiquinone-9 3-o-methyltransferase (EC 2.1.1.64), no gene assigned.
- S-Adenosyl-L-methionine + 3-Polyprenylcatechol <-> S-Adenosyl-homocysteine + 2-Polyprenyl-6-methoxyphenol in the cytosol. S-adenosyl-L-methionine:3-polyprenylcatechol 1-O-methyltransferase (EC 2.1.1.-), no gene assigned.